Lipoate biosynthesis in Brucella melitensis bv. 1 16M

Genome GCF_000007125.1 (Alphaproteobacteria); 2 of 3 orthologous groups present.

- LipA, Lipoate synthase (COG0320; EC 2.8.1.8): BME_RS04290 (WP_002964253.1, 322 aa)
- LipB, Lipoate-protein ligase B (COG0321; EC 2.3.1.181): BME_RS13520 (WP_005971356.1, 249 aa)
Not found in this genome: LplA (COG0095)
